Organism: Fragaria vesca
Source: MapMan bin assignment (PLAZA 5.0)

Biosynthesis (1):
FvH4_5g15420

Perception and signal transduction (4):
FvH4_6g38830, FvH4_1g07810, FvH4_3g11950, FvH4_6g38820

Conjugation and degradation (3):
FvH4_1g00421, FvH4_5g10430, FvH4_7g17840

Transport (2):
FvH4_2g10111, FvH4_2g10120

MapMan bin: Phytohormone action > salicylic acid
Identifier: 11.8
Parent bin: Phytohormone action
Child terms with annotated genes: Phytohormone action > salicylic acid > biosynthesis (1); Phytohormone action > salicylic acid > perception and signal transduction (4); Phytohormone action > salicylic acid > conjugation and degradation (3); Phytohormone action > salicylic acid > transport (2)
